Amino acid metabolism > biosynthesis > aspartate family > aspartate-derived amino acids > methionine
Zostera marina, MapMan bin assignment (PLAZA 5.0)

Identifier: 4.1.2.2.6
Parent bin: Amino acid metabolism > biosynthesis > aspartate family > aspartate-derived amino acids
Child terms with annotated genes: Amino acid metabolism > biosynthesis > aspartate family > aspartate-derived amino acids > methionine > transsulfuration pathway (2); Amino acid metabolism > biosynthesis > aspartate family > aspartate-derived amino acids > methionine > L-homocysteine S-methyltransferase activities (2); Amino acid metabolism > biosynthesis > aspartate family > aspartate-derived amino acids > methionine > S-methylmethionine cycle (3); Amino acid metabolism > biosynthesis > aspartate family > aspartate-derived amino acids > methionine > salvage pathway (6)

Amino acid metabolism > biosynthesis > aspartate family > aspartate-derived amino acids > methionine > transsulfuration pathway (2):
Zosma06g17270, Zosma05g11360

Amino acid metabolism > biosynthesis > aspartate family > aspartate-derived amino acids > methionine > L-homocysteine S-methyltransferase activities (2):
- Zosma06g29760
- Zosma05g33040

Amino acid metabolism > biosynthesis > aspartate family > aspartate-derived amino acids > methionine > S-methylmethionine cycle (3):
- Zosma02g16710
- Zosma07g00690
- Zosma01g33920

Amino acid metabolism > biosynthesis > aspartate family > aspartate-derived amino acids > methionine > salvage pathway (6):
- Zosma01g19980
- Zosma03g25460
- Zosma03g36790
- Zosma04g22870
- Zosma05g12310
- Zosma06g26540
